PGSC0003DMG400004011 targets
Solanum tuberosum, PlantRegMap

Method: promoter scan with the factor's binding motif, no further support

Genes with the motif in their promoter (612):
PGSC0003DMG400001052, PGSC0003DMG400008521, PGSC0003DMG400042980, PGSC0003DMG400019141, PGSC0003DMG400017788, PGSC0003DMG400034543, PGSC0003DMG400016133, PGSC0003DMG400000088, PGSC0003DMG400009481, PGSC0003DMG400012688, PGSC0003DMG400030352, PGSC0003DMG400043021, PGSC0003DMG400002687, PGSC0003DMG400027385, PGSC0003DMG400020989, PGSC0003DMG400018096, PGSC0003DMG400018169, PGSC0003DMG400039466, PGSC0003DMG400002574, PGSC0003DMG400022487, PGSC0003DMG400028832, PGSC0003DMG400041650, PGSC0003DMG400007359, PGSC0003DMG400011846, PGSC0003DMG400038938,
PGSC0003DMG400020673, PGSC0003DMG400018768, PGSC0003DMG400007904, PGSC0003DMG400040200, PGSC0003DMG400010170, PGSC0003DMG400012344, PGSC0003DMG400043132, PGSC0003DMG400045972, PGSC0003DMG400015021, PGSC0003DMG400019879, PGSC0003DMG400030598, PGSC0003DMG400030629, PGSC0003DMG400000336, PGSC0003DMG400014336, PGSC0003DMG400003035, PGSC0003DMG400024701, PGSC0003DMG400005464, PGSC0003DMG400047276, PGSC0003DMG400001579, PGSC0003DMG400011146, PGSC0003DMG400040856, PGSC0003DMG400013259, PGSC0003DMG402028457, PGSC0003DMG400020272, PGSC0003DMG400014251,
PGSC0003DMG400029633, PGSC0003DMG400019952, PGSC0003DMG400005665, PGSC0003DMG400004860, PGSC0003DMG400021277, PGSC0003DMG400035572, PGSC0003DMG400039842, PGSC0003DMG400025515, PGSC0003DMG400027293, PGSC0003DMG400020167, PGSC0003DMG400024401, PGSC0003DMG400027598, PGSC0003DMG400047303, PGSC0003DMG400004919, PGSC0003DMG400022061, PGSC0003DMG400028771, PGSC0003DMG400008532, PGSC0003DMG402008965, PGSC0003DMG400020920, PGSC0003DMG400025008, PGSC0003DMG401009595, PGSC0003DMG400045818, PGSC0003DMG400000619, PGSC0003DMG400026455, PGSC0003DMG400023463,
PGSC0003DMG400039174, PGSC0003DMG400035832, PGSC0003DMG400007809, PGSC0003DMG402011656, PGSC0003DMG400037076, PGSC0003DMG400013211, PGSC0003DMG400027803, PGSC0003DMG400037068, PGSC0003DMG400021109, PGSC0003DMG402015043, PGSC0003DMG400018844, PGSC0003DMG400039788, PGSC0003DMG400013526, PGSC0003DMG400021378, PGSC0003DMG400016669, PGSC0003DMG400019581, PGSC0003DMG400043110, PGSC0003DMG400004477, PGSC0003DMG402011001, PGSC0003DMG400000060, PGSC0003DMG400040574, PGSC0003DMG400020687, PGSC0003DMG400024707, PGSC0003DMG400002799, PGSC0003DMG400017314,
PGSC0003DMG400046839, PGSC0003DMG400043778, PGSC0003DMG400042287, PGSC0003DMG400047006, PGSC0003DMG400011439, PGSC0003DMG400033131, PGSC0003DMG400006450, PGSC0003DMG400011033, PGSC0003DMG401028457, PGSC0003DMG400039358, PGSC0003DMG400006722, PGSC0003DMG400033900, PGSC0003DMG400040384, PGSC0003DMG400023356, PGSC0003DMG400030315, PT1, PGSC0003DMG400030646, PGSC0003DMG400036386, PGSC0003DMG400044637, PGSC0003DMG400032825, PGSC0003DMG400014482, PGSC0003DMG400041370, PGSC0003DMG400007007, PGSC0003DMG400003134, PGSC0003DMG400034115,
PGSC0003DMG400003540, PGSC0003DMG400036673, PGSC0003DMG400018084, PGSC0003DMG400027021, PGSC0003DMG403006826, PGSC0003DMG400030221, PGSC0003DMG400029619, PGSC0003DMG401006689, PGSC0003DMG401019668, PGSC0003DMG400012568, PGSC0003DMG400015372, PGSC0003DMG400035669, PGSC0003DMG400014722, PGSC0003DMG400028853, PGSC0003DMG400039787, PGSC0003DMG400013412, PGSC0003DMG400022206, PGSC0003DMG400045822, PGSC0003DMG400024335, PGSC0003DMG400028550, PGSC0003DMG400011375, PGSC0003DMG400041214, PGSC0003DMG400000791, PGSC0003DMG401026561, PGSC0003DMG400036719,
PPS7, PGSC0003DMG400013933, PGSC0003DMG400038903, PGSC0003DMG400030959, PGSC0003DMG400021596, PGSC0003DMG400027959, PGSC0003DMG400000185, PGSC0003DMG400005965, PGSC0003DMG400020868, PGSC0003DMG400040928, PGSC0003DMG400040644, PGSC0003DMG400025913, PGSC0003DMG400040077, PGSC0003DMG400012625, PGSC0003DMG400044489, PGSC0003DMG400021957, PGSC0003DMG400039741, PGSC0003DMG400023441, PGSC0003DMG400046348, PGSC0003DMG400022188, PGSC0003DMG400007068, PGSC0003DMG400043448, PGSC0003DMG400026142, PGSC0003DMG400038046, PGSC0003DMG400008259,
PGSC0003DMG400001888, PGSC0003DMG400036077, PGSC0003DMG400024267, PGSC0003DMG400013504, PGSC0003DMG400017627, PGSC0003DMG400037626, PGSC0003DMG400044608, PGSC0003DMG400003632, PGSC0003DMG400008639, PGSC0003DMG400030929, PGSC0003DMG402006315, PGSC0003DMG400035765, PGSC0003DMG400034737, PGSC0003DMG400025890, PGSC0003DMG400022449, PGSC0003DMG400036444, PGSC0003DMG400000592, PGSC0003DMG400000063, PGSC0003DMG400016651, PGSC0003DMG402014189, PGSC0003DMG400020609, PGSC0003DMG402005180, PGSC0003DMG400004083, PGSC0003DMG401005708, PGSC0003DMG400004959,
PGSC0003DMG400009191, PGSC0003DMG400038806, PGSC0003DMG400005779, PGSC0003DMG402010623, PGSC0003DMG400018818, PGSC0003DMG400025149, PGSC0003DMG400001519, PGSC0003DMG400018678, PGSC0003DMG400015612, PGSC0003DMG400035858, PGSC0003DMG400030417, PGSC0003DMG400000663, PGSC0003DMG400004705, PGSC0003DMG400012878, PGSC0003DMG400024633, PGSC0003DMG400045731, PGSC0003DMG400016513, PGSC0003DMG400017792, PGSC0003DMG400029195, PGSC0003DMG400020677, PGSC0003DMG400000756, PGSC0003DMG400040141, PGSC0003DMG400021315, PGSC0003DMG400025095, PGSC0003DMG400029062,
PGSC0003DMG400009701, PGSC0003DMG400020160, PGSC0003DMG400027692, PGSC0003DMG400034829, PGSC0003DMG401023866, PGSC0003DMG400025069, PGSC0003DMG400028103, PGSC0003DMG402022475, PGSC0003DMG400037309, PGSC0003DMG402024143, PGSC0003DMG400021823, PGSC0003DMG400013268, PGSC0003DMG400023193, PGSC0003DMG400006152, PGSC0003DMG400019288, PGSC0003DMG401000018, PGSC0003DMG400043044, PGSC0003DMG400011223, PGSC0003DMG400031293, PGSC0003DMG400038468, PGSC0003DMG400022451, PGSC0003DMG400038178, PGSC0003DMG400033043, PGSC0003DMG400009046, PGSC0003DMG400008413,
PGSC0003DMG400028095, PGSC0003DMG402026984, PGSC0003DMG400032149, PGSC0003DMG400021439, PGSC0003DMG400039423, PGSC0003DMG400014137, PGSC0003DMG400005789, PGSC0003DMG400025969, PGSC0003DMG402025066, PGSC0003DMG400035836, PGSC0003DMG400008708, PGSC0003DMG400028209, PGSC0003DMG400020752, PGSC0003DMG400004696, PGSC0003DMG400007867, PGSC0003DMG400023946, PGSC0003DMG400025320, PGSC0003DMG400037934, PGSC0003DMG400016242, PGSC0003DMG400000420, PGSC0003DMG400000439, PGSC0003DMG400040503, PGSC0003DMG400002955, PGSC0003DMG400006478, PGSC0003DMG400023657,
PGSC0003DMG400044250, PGSC0003DMG400011101, PGSC0003DMG400004412, PGSC0003DMG400002985, PGSC0003DMG400019734, PGSC0003DMG400024333, PGSC0003DMG400019387, PGSC0003DMG400002518, PGSC0003DMG400007875, PGSC0003DMG400002766, PGSC0003DMG400040476, PGSC0003DMG400014440, PGSC0003DMG401024549, PGSC0003DMG400037983, PGSC0003DMG400018166, PGSC0003DMG402026561, PGSC0003DMG400006383, PGSC0003DMG400000089, PGSC0003DMG400021210, PGSC0003DMG400024710, RBCS, PGSC0003DMG400041305, MBP10, PGSC0003DMG400030237, PGSC0003DMG400034432,
PGSC0003DMG400002261, PGSC0003DMG400011453, PGSC0003DMG400047042, PGSC0003DMG401027860, PGSC0003DMG400016776, PGSC0003DMG400039014, PGSC0003DMG400036344, PGSC0003DMG400019741, PGSC0003DMG400020172, PGSC0003DMG400017960, PGSC0003DMG400030597, PGSC0003DMG400021107, PGSC0003DMG402011367, PGSC0003DMG400041067, PGSC0003DMG400035680, PGSC0003DMG400046048, PGSC0003DMG400026260, PGSC0003DMG400000862, PGSC0003DMG400042505, PGSC0003DMG400023838, PGSC0003DMG400011542, PGSC0003DMG400028482, PGSC0003DMG400033873, PGSC0003DMG401031484, PGSC0003DMG400046665,
PGSC0003DMG400042468, PGSC0003DMG400012440, PGSC0003DMG400045080, PGSC0003DMG400011973, PGSC0003DMG400031040, PGSC0003DMG400042039, PGSC0003DMG400018591, PGSC0003DMG400004926, PGSC0003DMG400039185, PGSC0003DMG400038655, PGSC0003DMG400021530, PGSC0003DMG400018233, PGSC0003DMG400000085, PGSC0003DMG400000888, PGSC0003DMG400004576, PGSC0003DMG400003755, PGSC0003DMG400034618, PGSC0003DMG402017380, PGSC0003DMG400044932, PGSC0003DMG400037473, PGSC0003DMG400035784, PGSC0003DMG400001885, PGSC0003DMG400001594, PGSC0003DMG400032561, PGSC0003DMG400006062,
PGSC0003DMG400013413, PGSC0003DMG400003770, PGSC0003DMG400029553, PGSC0003DMG400019245, PGSC0003DMG400031814, PGSC0003DMG400031821, PGSC0003DMG400008587, PGSC0003DMG400009966, PGSC0003DMG400004639, PGSC0003DMG400017171, PGSC0003DMG400022714, PGSC0003DMG400001715, PGSC0003DMG400030131, PGSC0003DMG400013572, PGSC0003DMG400006860, PGSC0003DMG400014471, PGSC0003DMG400037892, PGSC0003DMG400044755, PGSC0003DMG400020073, PGSC0003DMG400022440, PGSC0003DMG401006332, PGSC0003DMG400013654, PGSC0003DMG400045766, PGSC0003DMG401001040, PGSC0003DMG401005337,
PGSC0003DMG400034401, PGSC0003DMG400005737, PGSC0003DMG400018104, PGSC0003DMG400000079, PGSC0003DMG400034568, PGSC0003DMG400011801, PGSC0003DMG400014489, PGSC0003DMG400031749, PGSC0003DMG403002701, PGSC0003DMG400029741, PGSC0003DMG400029165, PGSC0003DMG401026044, PGSC0003DMG400026264, PGSC0003DMG400041241, PGSC0003DMG400030395, PGSC0003DMG400043220, PGSC0003DMG400021507, PGSC0003DMG400010135, PGSC0003DMG400041334, PGSC0003DMG402002685, PGSC0003DMG400020460, PGSC0003DMG400005975, PGSC0003DMG400010578, PGSC0003DMG400024558, PGSC0003DMG400038225,
PGSC0003DMG400046755, PGSC0003DMG400040774, PGSC0003DMG400021736, PGSC0003DMG400040547, PGSC0003DMG400032245, PGSC0003DMG401030137, PGSC0003DMG400042873, PGSC0003DMG400002488, PGSC0003DMG400029177, PGSC0003DMG400002622, PGSC0003DMG400031080, PGSC0003DMG400029801, PGSC0003DMG400036870, PGSC0003DMG400000431, PGSC0003DMG400024166, PGSC0003DMG400014513, PGSC0003DMG400034953, PGSC0003DMG400015608, PGSC0003DMG400025375, PGSC0003DMG400038906, PGSC0003DMG400030648, PGSC0003DMG400027150, PGSC0003DMG402014864, PGSC0003DMG400014245, PGSC0003DMG400030665,
PGSC0003DMG401020453, PGSC0003DMG402027913, PGSC0003DMG400039478, PGSC0003DMG400020770, PGSC0003DMG400037645, PGSC0003DMG400021627, PGSC0003DMG400045592, PGSC0003DMG400000904, PGSC0003DMG400035068, PGSC0003DMG400001767, PGSC0003DMG400007127, PGSC0003DMG400040729, PGSC0003DMG402031202, PGSC0003DMG400013911, PGSC0003DMG400044023, PGSC0003DMG400015426, PGSC0003DMG400014178, PGSC0003DMG401023640, PGSC0003DMG400003460, PGSC0003DMG400016156, PGSC0003DMG400027726, PGSC0003DMG400015957, PGSC0003DMG400022928, PGSC0003DMG400030519, PGSC0003DMG400028124,
PGSC0003DMG400024057, PGSC0003DMG402010803, PGSC0003DMG400014234, PGSC0003DMG400018484, PGSC0003DMG400012402, PGSC0003DMG400038094, PGSC0003DMG400031815, PGSC0003DMG400012836, PGSC0003DMG400013414, PGSC0003DMG400035394, PGSC0003DMG400037636, PGSC0003DMG400025461, PGSC0003DMG400038819, PGSC0003DMG400026629, PGSC0003DMG402004079, PGSC0003DMG400045985, PGSC0003DMG400038646, PGSC0003DMG400001086, PGSC0003DMG400021384, PGSC0003DMG400041009, PGSC0003DMG400013679, PGSC0003DMG400001263, PGSC0003DMG400014442, PGSC0003DMG400024176, PGSC0003DMG400040947,
PGSC0003DMG400040823, PGSC0003DMG400007969, PGSC0003DMG402008903, PGSC0003DMG400030890, PGSC0003DMG400008571, PGSC0003DMG400018466, PGSC0003DMG400014669, PGSC0003DMG400015456, PGSC0003DMG400002535, PGSC0003DMG400037568, PGSC0003DMG400024720, PGSC0003DMG402027033, PGSC0003DMG400046719, PGSC0003DMG400032112, PGSC0003DMG400041468, PGSC0003DMG400043751, PGSC0003DMG400036966, PGSC0003DMG400014954, PGSC0003DMG401029598, PGSC0003DMG400012619, PGSC0003DMG400015062, PGSC0003DMG400031108, PGSC0003DMG404009662, PGSC0003DMG402000895, PGSC0003DMG400025143,
PGSC0003DMG400017570, PGSC0003DMG400003753, PGSC0003DMG400031796, PGSC0003DMG400045289, PGSC0003DMG400043936, PGSC0003DMG400035901, PGSC0003DMG400002838, PGSC0003DMG400019671, PGSC0003DMG400000865, PGSC0003DMG400042310, PGSC0003DMG400009432, PGSC0003DMG400034920, PGSC0003DMG400024934, PGSC0003DMG400024260, PGSC0003DMG400025219, PGSC0003DMG400033661, PGSC0003DMG400001864, PGSC0003DMG400042682, PGSC0003DMG400037856, PGSC0003DMG400031290, PGSC0003DMG400016006, PGSC0003DMG401020463, PGSC0003DMG400038446, PGSC0003DMG400022404, PGSC0003DMG400006859,
PGSC0003DMG402009490, PGSC0003DMG400015657, PGSC0003DMG400034504, PGSC0003DMG401010693, PGSC0003DMG400022163, PGSC0003DMG400046413, PGSC0003DMG400000738, PGSC0003DMG400018283, PGSC0003DMG400021459, PGSC0003DMG400008616, PGSC0003DMG400003812, PGSC0003DMG402017962, PGSC0003DMG400012559, PGSC0003DMG400027120, PGSC0003DMG400003432, PGSC0003DMG402017288, PGSC0003DMG400003330, PGSC0003DMG400011862, PGSC0003DMG400001660, PGSC0003DMG400039122, PGSC0003DMG401014189, PGSC0003DMG400034794, PGSC0003DMG400020401, PGSC0003DMG400008263, PGSC0003DMG400029499,
PGSC0003DMG400025333, PGSC0003DMG400007071, PGSC0003DMG400001178, PGSC0003DMG400005052, PGSC0003DMG400004880, PGSC0003DMG400044570, PGSC0003DMG400030551, PGSC0003DMG400032791, PGSC0003DMG400030870, PGSC0003DMG400039916, PGSC0003DMG400009884, PGSC0003DMG400014159, PGSC0003DMG400014727, PGSC0003DMG402023116, PGSC0003DMG400007159, PGSC0003DMG401020664, PGSC0003DMG400024109, PGSC0003DMG400028677, PGSC0003DMG400001079, PGSC0003DMG402012679, PGSC0003DMG400015793, PGSC0003DMG400047057, PGSC0003DMG400002272, PGSC0003DMG400008405, PGSC0003DMG400020113,
PGSC0003DMG400026401, PGSC0003DMG400044449, PGSC0003DMG401004079, PGSC0003DMG400005419, PGSC0003DMG400018825, R1, PGSC0003DMG400012388, PGSC0003DMG400002312, PGSC0003DMG400046602, PGSC0003DMG400005329, PGSC0003DMG400004004, PGSC0003DMG400000116, PGSC0003DMG400000842, PGSC0003DMG400010472, PGSC0003DMG401005180, PGSC0003DMG400009082, PGSC0003DMG400024326, PGSC0003DMG400015943, PGSC0003DMG400036922, PGSC0003DMG400017321, PGSC0003DMG400021509, PGSC0003DMG400020672, PGSC0003DMG400008833, PGSC0003DMG400029879, PGSC0003DMG400030332,
PGSC0003DMG400040543, PGSC0003DMG400030038, PGSC0003DMG400013979, PGSC0003DMG400013753, PGSC0003DMG400015690, PGSC0003DMG402023885, PGSC0003DMG400025282, PGSC0003DMG400018546, PGSC0003DMG400022373, IPKA, PGSC0003DMG400042867, PGSC0003DMG400043693
